Organism: Mycolicibacterium vaccae ATCC 25954. Proteins placed by automatic annotation (unreviewed entries).

Member: phosphoenolpyruvate carboxykinase (GTP) (EC 4.1.1.32). Genes: pckG (MVAC_29775, K0UZN7)
  oxaloacetate + GTP = phosphoenolpyruvate + GDP + CO2 [RHEA:10388]
Member: fructose-bisphosphatase (EC 3.1.3.11). Genes: glpX (MVAC_21248, K0UNL4)
  beta-D-fructose 1,6-bisphosphate + H2O = beta-D-fructose 6-phosphate + phosphate [RHEA:11064]
Member: pyruvate, water dikinase (EC 2.7.9.2). Genes: MVAC_07634 (K0V7K1)
  pyruvate + ATP + H2O = phosphoenolpyruvate + AMP + phosphate + 2 H(+) [RHEA:11364]
Member: glucose-6-phosphate isomerase (EC 5.3.1.9). Genes: pgi (MVAC_20318, K0UWE5)
  alpha-D-glucose 6-phosphate = beta-D-fructose 6-phosphate [RHEA:11816]
Member: triose-phosphate isomerase (EC 5.3.1.1). Genes: tpiA (MVAC_25455, K0US11)
  D-glyceraldehyde 3-phosphate = dihydroxyacetone phosphate [RHEA:18585]
Member: pyruvate carboxylase (EC 6.4.1.1). Genes: MVAC_17223 (K0USJ0), MVAC_06742 (K0V1C5)
  hydrogencarbonate + pyruvate + ATP = oxaloacetate + ADP + phosphate + H(+) [RHEA:20844]

Pathway: gluconeogenesis (carbohydrate biosynthesis) in Mycolicibacterium vaccae ATCC 25954.
